Pectin degradation in Escherichia coli CFT073

Class: Glycan metabolism. Proteins placed by automatic annotation (unreviewed entries).

Sub-pathway: 2-dehydro-3-deoxy-D-gluconate from pectin
Step 1 of 5: pectinesterase (EC 3.1.1.11). Genes: ybhC (c0849, A0A0H2V5F4)
  [(1->4)-alpha-D-galacturonosyl methyl ester](n) + n H2O = [(1->4)-alpha-D-galacturonosyl](n) + n methanol + n H(+) [RHEA:22380]
